Urea cycle in Opisthocomus hoazin

Class: Nitrogen metabolism. Proteins placed by automatic annotation (unreviewed entries).

Sub-pathway: (N(omega)-L-arginino)succinate from L-aspartate and L-citrulline
Step 1 of 1: argininosuccinate synthase (EC 6.3.4.5). Genes: N306_14773 (A0A091WCE8)
  L-citrulline + L-aspartate + ATP = 2-(N(omega)-L-arginino)succinate + AMP + diphosphate + H(+) [RHEA:10932]

Sub-pathway: L-ornithine and urea from L-arginine
Step 1 of 1: arginase (EC 3.5.3.1). Genes: N306_10773 (A0A091VW33)
  L-arginine + H2O = urea + L-ornithine [RHEA:20569]

Not placed at a step:
Other members. Genes: N306_07302 (A0A091VKJ5)
